Organism: Arabidopsis thaliana
Source: MapMan bin assignment (Mercator4 X4, Ensembl Plants 39)

Genes assigned to this bin (2):
- EMB2271 (Transducin/WD40 repeat-like superfamily protein)
- YAO (Transducin/WD40 repeat-like superfamily protein)

MapMan bin: Protein biosynthesis > cytosolic ribosome > small subunit (SSU) > SSU processome > Rrp9/YAO1 assembly factor
Identifier: 17.1.2.2.1
Parent bin: Protein biosynthesis > cytosolic ribosome > small subunit (SSU) > SSU processome
